valencene and 7-epi-α-selinene biosynthesis

Organism: Zea mays Oh7B
Source: MaizeGDB_E2P2_Oh7B E2P2 pathway table (computationally predicted pathway/genome database)

Reactions in order:
1. (2E,6E)-farnesyl diphosphate => valencene + diphosphate (EC 4.2.3.73; RXN-8608)
   enzyme: valencene synthase, encoded by Zm00038ab041160, Zm00038ab125680
2. (2E,6E)-farnesyl diphosphate => 7-epi-α-selinene + diphosphate (EC 4.2.3.86; RXN-8609)
   no enzyme is linked to this step in the database

Genes (2): Zm00038ab041160, Zm00038ab125680

Identifier: PWY-6291
Synonyms: valencene and 7-epi-α-selinene biosynthesis
Pathway class: Aroma Compound Biosynthesis; Sesquiterpenoid Biosynthesis
Linked pathways: (2E,6E)-farnesyl diphosphate -> trans, trans-farnesyl diphosphate biosynthesis
Expected taxonomic range: cellular organisms
Expected taxonomic range: cellular organisms
References: PMID 15464152, 19359488

Summary (from the reference record of this pathway):
Citrus-based cosmetic products occupy an important place in fragrance related industrial products. One of the main flavor contributing agents is a sesquiterpene called Valencene and it is easily isolated from valencia organes. It is present in a number of plant species.The biosynthesis of this sesquiterpene is facilitated by occurance of the valencene synthase [PMID 15464152]. Valencene has been isolated from fungi also. In grapes anthers have been found to be the floral structures that produce high amounts of sesquiterpens, indicative of their role for pollination via the volatiles of floral scent [PMID 19359488]. This happens during teh prebloom period differeing significantly from flower scent volatiles that are produced during bloom and mainly attributed to other floral parts such as petals, the localization of the TPS and its products in the pollen is a new way of studying the biology of scent formation and its use in the natural biology of pollinator attractant.
